Isoprenoid biosynthesis in Thermosynechococcus vestitus BP-1

Genome GCF_000011345.1 (Cyanobacteriota); 10 of 18 orthologous groups present.

- GpsA, Glycerol-3-phosphate dehydrogenase (COG0240; EC 1.1.1.94): TLL_RS10705 (WP_011057945.1, 308 aa)
  (1) sn-glycerol 3-phosphate + NAD(+) = dihydroxyacetone phosphate + NADH + H(+). (2) sn-glycerol 3-phosphate + NADP(+) = dihydroxyacetone phosphate + NADPH + H(+)
- GldA, Glycerol dehydrogenase (COG0371; EC 1.1.1.6): TLL_RS10390 (WP_197524107.1, 372 aa)
  glycerol + NAD(+) = dihydroxyacetone + NADH + H(+)
- LldD, Isopentenyl-diphosphate delta-isomerase (COG1304; EC 5.3.3.2): TLL_RS07120 (WP_011057243.1, 351 aa)
  isopentenyl diphosphate = dimethylallyl diphosphate
- Dxr, 1-deoxy-D-xylulose 5-phosphate reductoisomerase (COG0743; EC 1.1.1.267): TLL_RS05255 (WP_164921140.1, 395 aa)
  2-C-methyl-D-erythritol 4-phosphate + NADP(+) = 1-deoxy-D-xylulose 5-phosphate + NADPH + H(+)
- IspA, Geranylgeranyl pyrophosphate synthase (COG0142; EC 2.5.1.10): TLL_RS00095 (WP_011055875.1, 307 aa), TLL_RS08925 (WP_011057594.1, 323 aa)
  isopentenyl diphosphate + (2E)-geranyl diphosphate = (2E,6E)-farnesyl diphosphate + diphosphate
- IspD, 2-C-methyl-D-erythritol 4-phosphate cytidylyltransferase (COG1211; EC 2.7.7.60): TLL_RS03080 (WP_011056453.1, 234 aa)
  2-C-methyl-D-erythritol 4-phosphate + CTP + H(+) = 4-CDP-2-C-methyl-D-erythritol + diphosphate
- IspE, 4-diphosphocytidyl-2-C-methyl-D-erythritol 2-phosphate synthase (COG1947; EC 2.7.1.148): TLL_RS02555 (WP_011056351.1, 311 aa)
  4-CDP-2-C-methyl-D-erythritol + ATP = 4-CDP-2-C-methyl-D-erythritol 2-phosphate + ADP + H(+)
- IspF, 2-C-methyl-D-erythritol 2,4-cyclodiphosphate synthase (COG0245; EC 4.6.1.12): TLL_RS10310 (WP_164920969.1, 160 aa)
  4-CDP-2-C-methyl-D-erythritol 2-phosphate = 2-C-methyl-D-erythritol 2,4-cyclic diphosphate + CMP
- IspG, 4-hydroxy-3-methylbut-2-enyl diphosphate synthase IspG/GcpE (COG0821; EC 1.17.7.1;EC 1.17.7.3): TLL_RS05035 (WP_011056840.1, 402 aa)
  (2E)-4-hydroxy-3-methylbut-2-enyl diphosphate + 2 oxidized [2Fe-2S]-[ferredoxin] + H2O = 2-C-methyl-D-erythritol 2,4-cyclic diphosphate + 2 reduced [2Fe-2S]-[ferredoxin] + H(+); (2E)-4-hydroxy-3-methylbut-2-enyl diphosphate + oxidized [flavodoxin] + H2O + 2 H(+) = 2-C-methyl-D-erythritol 2,4-cyclic diphosphate + reduced [flavodoxin]
- IspH, 4-Hydroxy-3-methylbut-2-enyl diphosphate reductase IspH (COG0761; EC 1.17.7.4): TLL_RS05260 (WP_011056884.1, 402 aa)
  (1) isopentenyl diphosphate + 2 oxidized [2Fe-2S]-[ferredoxin] + H2O = (2E)-4-hydroxy-3-methylbut-2-enyl diphosphate + 2 reduced [2Fe-2S]-[ferredoxin] + 2 H(+). (2) dimethylallyl diphosphate + 2 oxidized [2Fe-2S]-[ferredoxin] + H2O = (2E)-4-hydroxy-3-methylbut-2-enyl diphosphate + 2 reduced [2Fe-2S]-[ferredoxin] + 2 H(+)
Not found in this genome: GlpA (COG0578), DAK1 (COG2376), PksG (COG3425), HMG1 (COG1257), ERG12 (COG1577), ERG8 (COG3890), MVD1 (COG3407), Idi (COG1443)
